# Bacterial secretion system - Escherichia albertii
KEGG pathway eal03070
Organism: Escherichia albertii (Prokaryotes > Bacteria > Enterobacteria > Escherichia)
Projected from a reference pathway through KEGG orthologs, so not all of it need apply to this organism.
Only part of this genome's gene assignments is listed here.
Class: Environmental Information Processing > Membrane transport

[Genes]
  gspC (EAKF1_ch2986): general secretion pathway protein C [K02452]
  gspD (EAKF1_ch2987): general secretion pathway protein D [K02453]
  gspE (EAKF1_ch2988): general secretory pathway protein E [K02454; EC 7.4.2.8]
  gspF (EAKF1_ch2989): general secretion pathway protein F [K02455]
  gspG (EAKF1_ch2990): general secretion pathway protein G [K02456]
  gspJ (EAKF1_ch2993): general secretion pathway protein J [K02459]
  gspK (EAKF1_ch2994): general secretion pathway protein K [K02460]
  gspL (EAKF1_ch2995): general secretion pathway protein L [K02461]
  secA (EAKF1_ch1323c): preprotein translocase subunit SecA [K03070; EC 7.4.2.8]
  secB (EAKF1_ch2332): preprotein translocase subunit SecB [K03071]
  secD (EAKF1_ch1031c): preprotein translocase subunit SecD [K03072]
  secE (EAKF1_ch1938c): preprotein translocase subunit SecE [K03073]
  secF (EAKF1_ch1030c): preprotein translocase subunit SecF [K03074]
  secG (EAKF1_ch2764): preprotein translocase subunit SecG [K03075]
  secY (EAKF1_ch2651): preprotein translocase subunit SecY [K03076]
  ffh (EAKF1_ch3385): signal recognition particle, subunit Ffh SRP54 [K03106; EC 3.6.5.4]
  ftsY (EAKF1_ch2491): fused signal recognition particle receptor [K03110]
  tatA (EAKF1_ch2106c): sec-independent protein translocase protein TatA [K03116]
  tatB (EAKF1_ch2105c): sec-independent protein translocase protein TatB [K03117]
  tatC (EAKF1_ch2104c): sec-independent protein translocase protein TatC [K03118]
  yajC (EAKF1_ch1032c): preprotein translocase subunit YajC [K03210]
  EAKF1_ch2228c: membrane protein insertase [K03217]
  EAKF1_ch1714c: type III secretion apparatus H+-transporting two-sector ATPase [K03224; EC 7.4.2.8]
  epaP (EAKF1_ch1727c): type III secretion protein R [K03226]
  epaR (EAKF1_ch1725c): type III secretion protein T [K03228]
  tatE (EAKF1_ch0835c): sec-independent protein translocase protein TatE [K03425]
  tolC (EAKF1_ch2894c): outer membrane protein [K12340]
  secM (EAKF1_ch1324c): secretion monitor [K13301]
